Organism: Alysiella crassa. Proteins placed by automatic annotation (unreviewed entries).

Member: phosphogluconate dehydratase (EC 4.2.1.12). Genes: ilvD_2 (NCTC10283_00758, A0A376BLU0)
  6-phospho-D-gluconate = 2-dehydro-3-deoxy-6-phospho-D-gluconate + H2O [RHEA:17277]

Pathway: Entner-Doudoroff pathway (carbohydrate metabolism) in Alysiella crassa.
